Organism: Bambusicola thoracicus. Proteins placed by automatic annotation (unreviewed entries).

Sub-pathway: serotonin from L-tryptophan
Step 1 of 2: tryptophan 5-monooxygenase (EC 1.14.16.4). Genes: CIB84_003891 (A0A2P4T7P3)
  (6R)-L-erythro-5,6,7,8-tetrahydrobiopterin + L-tryptophan + O2 = 5-hydroxy-L-tryptophan + (4aS,6R)-4a-hydroxy-L-erythro-5,6,7,8-tetrahydrobiopterin [RHEA:16709]

Pathway: serotonin biosynthesis (aromatic compound metabolism) in Bambusicola thoracicus.
